Organism: Desulfobacula phenolica. Proteins placed by automatic annotation (unreviewed entries).

Sub-pathway: glycine from L-serine
Step 1 of 1: glycine hydroxymethyltransferase (EC 2.1.2.1). Genes: glyA (SAMN04487931_106238, A0A1H2HGQ3)
  (6R)-5,10-methylene-5,6,7,8-tetrahydrofolate + glycine + H2O = (6S)-5,6,7,8-tetrahydrofolate + L-serine [RHEA:15481]

Pathway: glycine biosynthesis (amino-acid biosynthesis) in Desulfobacula phenolica.
